RNA processing > organelle machinery > RNA modification > C-to-U RNA editing > PPR-type RNA editing factor activities > RNA editing factor (PDM2)
Vanilla planifolia, MapMan bin assignment (PLAZA 5.0)

Identifier: 16.11.3.3.4.60
Parent bin: RNA processing > organelle machinery > RNA modification > C-to-U RNA editing > PPR-type RNA editing factor activities

Genes assigned to this bin (1):
- HPP92_009152
